MapMan bin: RNA processing > pre-mRNA splicing > intron-lariat-RNA degrading
Species: Utricularia gibba
Database: MapMan bin assignment (PLAZA 5.0)
Identifier: 16.2.8
Parent bin: RNA processing > pre-mRNA splicing
Child terms with annotated genes: RNA processing > pre-mRNA splicing > intron-lariat-RNA degrading > intron-lariat-RNA degrading enzyme (DBR1) (1)

RNA processing > pre-mRNA splicing > intron-lariat-RNA degrading > intron-lariat-RNA degrading enzyme (DBR1) (1):
unitig_744.g24377
